L-kynurenine degradation in Trypanosoma rangeli

Class: Amino-acid degradation. Proteins placed by automatic annotation (unreviewed entries).

Sub-pathway: L-alanine and anthranilate from L-kynurenine
Step 1 of 1: kynureninase (EC 3.7.1.3). Genes: KYNU (TraAM80_00383, A0A3R7N3T2)
  L-kynurenine + H2O = anthranilate + L-alanine + H(+) [RHEA:16813]
  3-hydroxy-L-kynurenine + H2O = 3-hydroxyanthranilate + L-alanine + H(+) [RHEA:25143]
